One subsystem of EMBL GEMs Nocardioides insulae DSM 17944, a genome-scale metabolic model of Nocardioides insulae DSM 17944: 26 reactions and 19 genes.
The model file names no subsystems; reactions are grouped by the subsystem or pathway that their identifiers have in BiGG, VMH, KEGG or MetaCyc, so a group may be only a fragment of its pathway.

reaction | equation | compartment | EC | gene rule | PMID
4 aminobutyrate reversible transport in via proton symport | 4-Aminobutanoate [extracellular space] + H+ [extracellular space] <-> 4-Aminobutanoate [cytosol] + H+ [cytosol] | several | - | WP_051217876.1 | -
Acetoacetate transport via proton symport | Acetoacetate [extracellular space] + H+ [extracellular space] <-> Acetoacetate [cytosol] + H+ [cytosol] | several | - | WP_028659951.1 | -
Acetaldehyde reversible transport | Acetaldehyde [extracellular space] <-> Acetaldehyde [cytosol] | several | - | none (spontaneous) | -
L alanine reversible transport via proton symport | L-Alanine [extracellular space] + H+ [extracellular space] <-> L-Alanine [cytosol] + H+ [cytosol] | several | - | WP_028661063.1 | -
Butyrate transport via proton symport, reversible | Butyrate (n-C4:0) [extracellular space] + H+ [extracellular space] <-> Butyrate (n-C4:0) [cytosol] + H+ [cytosol] | several | - | WP_028659951.1 | -
Benzoate transport (diffusion) | Benzoate [extracellular space] <-> Benzoate [cytosol] | several | - | none (spontaneous) | -
Choline transport via proton symport | Choline [extracellular space] + H+ [extracellular space] <-> Choline [cytosol] + H+ [cytosol] | several | - | WP_084653256.1 | -
CO2 transporter via diffusion | CO2 [extracellular space] <-> CO2 [cytosol] | several | - | none (spontaneous) | -
Deoxyribose transport via ABC system | ATP [cytosol] + H2O [cytosol] + Deoxyribose [extracellular space] -> ADP [cytosol] + H+ [cytosol] + Phosphate [cytosol] + Deoxyribose [cytosol] | several | - | - | -
Ethanolamine transport via diffusion  extracellular | Ethanolamine [extracellular space] <-> Ethanolamine [cytosol] | several | - | - | -
D-glucose transport in via proton symport | D-Glucose [extracellular space] + H+ [extracellular space] -> D-Glucose [cytosol] + H+ [cytosol] | several | - | WP_084653568.1 | -
H2O transport via diffusion | H2O [extracellular space] <-> H2O [cytosol] | several | - | WP_084653245.1 (can also be spontaneous) | -
H2St | Hydrogen sulfide [extracellular space] <-> Hydrogen sulfide [cytosol] | several | - | none (spontaneous) | -
L-idonate transport via proton symport, reversible | H+ [extracellular space] + L-Idonate [extracellular space] <-> H+ [cytosol] + L-Idonate [cytosol] | several | 3.6.3 | WP_028660186.1 | -
Potassium reversible transport  via proton symport | H+ [extracellular space] + Potassium [extracellular space] -> H+ [cytosol] + Potassium [cytosol] | several | - | WP_028659853.1 | -
Sodium proton antiporter  HNA is 11 | Sodium [cytosol] + H+ [extracellular space] -> H+ [cytosol] + Sodium [extracellular space] | several | - | WP_028659145.1 or WP_028660336.1 or WP_028660690.1 | -
Sodium proton antiporter (H:NA is 1.5) | 2 Sodium [cytosol] + 3 H+ [extracellular space] -> 3 H+ [cytosol] + 2 Sodium [extracellular space] | several | - | WP_028659145.1 | -
Ammonia reversible transport | Ammonium [extracellular space] <-> Ammonium [cytosol] | several | - | WP_028658934.1 (can also be spontaneous) | -
O2 transport  diffusion | O2 [extracellular space] <-> O2 [cytosol] | several | - | none (spontaneous) | -
Phosphate reversible transport via symport | H+ [extracellular space] + Phosphate [extracellular space] <-> H+ [cytosol] + Phosphate [cytosol] | several | - | WP_028660415.1 | -
Pantothenate reversible transport via proton symport | H+ [extracellular space] + (R)-Pantothenate [extracellular space] <-> H+ [cytosol] + (R)-Pantothenate [cytosol] | several | - | WP_028659779.1 | -
L proline reversible transport via proton symport | H+ [extracellular space] + L-Proline [extracellular space] <-> H+ [cytosol] + L-Proline [cytosol] | several | - | WP_028658728.1 or WP_028660996.1 or WP_028661332.1 | -
Na+/Proline-L symporter | Sodium [extracellular space] + L-Proline [extracellular space] -> Sodium [cytosol] + L-Proline [cytosol] | several | - | WP_028658728.1 or WP_036554758.1 | -
Putrescine/ornithine antiporter | Ornithine [cytosol] + Putrescine [extracellular space] <-> Putrescine [cytosol] + Ornithine [extracellular space] | several | - | - | -
Pyridoxine transport via diffusion | Pyridoxine [extracellular space] <-> Pyridoxine [cytosol] | several | - | - | -
Spermidine transport out via proton antiport | Spermidine [cytosol] + H+ [extracellular space] -> H+ [cytosol] + Spermidine [extracellular space] | several | - | WP_036553547.1 | -

Subsystem: Transport, extracellular